Pentose and glucuronate interconversions in Corynebacterium sanguinis
Subsystem of 570374.3 (emmamglass/ProbioticsAndWomensHealth), a genome-scale metabolic model of Corynebacterium sanguinis. It holds 4 reactions and 4 genes.
The model file names no subsystems; reactions are grouped by the subsystem or pathway that their identifiers have in BiGG, VMH, KEGG or MetaCyc, so a group may be only a fragment of its pathway.
Identifiers like csan:E3227_00565 are KEGG genes, often of other species, which seem to stand in for this genome's matching genes.

- Glucose-1-phosphate + UTP <-> UDP-glucose + PPi in the cytosol. GALU (EC 2.7.7.9), encoded by csan:E3227_00565.
- 2-keto-3-deoxygluconate + NAD <-> 2,5-Diketo-3-deoxy-D-gluconate + NADH + H+ in the cytosol. 2-Dehydro-3-deoxy-D-gluconate:NAD+ 5-oxidoreductase (EC 1.1.1.125, 1.1.1.127), encoded by nre:BES08_15215.
- 2,5-Dioxopentanoate + H2O + NADP <-> NADPH + 2-Oxoglutarate + 2 H+ in the cytosol. 2,5-dioxopentanoate:NADP+ 5-oxidoreductase (EC 1.2.1.26, 1.2.1.3), encoded by sld:T261_0279.
- D-Altronate + NAD <-> D-Tagaturonate + NADH + H+ in the cytosol. D-Altronate:NAD+ 3-oxidoreductase (EC 1.1.1.58), encoded by sbu:SpiBuddy_3010.